Organism: Suicoccus acidiformans. Proteins placed by automatic annotation (unreviewed entries).

Member: tRNA (guanine(46)-N(7))-methyltransferase (EC 2.1.1.33). Genes: trmB (CL176_03180, A0A347WJ54)
  guanosine(46) in tRNA + S-adenosyl-L-methionine = N(7)-methylguanosine(46) in tRNA + S-adenosyl-L-homocysteine [RHEA:42708]

Pathway: N(7)-methylguanine-tRNA biosynthesis (trna modification) in Suicoccus acidiformans.
